EMBL GEMs Lactobacillus mixtipabuli IWT30: genome-scale metabolic model of Lactobacillus mixtipabuli IWT30
Built automatically with CarveMe from the RefSeq genome (Machado et al. 2018, PMID 30192979).

The model has 1271 reactions, 959 metabolites and 552 genes. Metabolites by compartment: cytosol 680, extracellular space 151, periplasm 128.
The model file names no subsystems; reactions are grouped by the subsystem or pathway that their identifiers have in BiGG, VMH, KEGG or MetaCyc, so a group may be only a fragment of its pathway.

Subsystems (reactions, genes):
- Exchange and demand reactions: 150, 0
- Cell Envelope Biosynthesis: 106, 29
- Glycerophospholipid metabolism: 92, 9
- Transport, Inner Membrane: 88, 34
- Transport: 86, 81
- Nucleotide Salvage Pathway: 79, 37
- Alternate Carbon Metabolism: 75, 55
- Cofactor and Prosthetic Group Biosynthesis: 70, 53
- Membrane Lipid Metabolism: 41, 8
- Transport, Outer Membrane Porin: 40, 1
- Transport, extracellular: 37, 23
- Purine and Pyrimidine Biosynthesis: 23, 22
- Inorganic Ion Transport and Metabolism: 22, 10
- Arginine and proline metabolism: 21, 17
- Tyrosine, Tryptophan, and Phenylalanine Metabolism: 20, 23
- Glycolysis / Gluconeogenesis: 16, 26
- Lipopolysaccharide Biosynthesis / Recycling: 15, 1
- Amino acids and related molecules: 14, 13
- Methionine Metabolism: 13, 7
- Threonine and Lysine Metabolism: 12, 13
- Reactions with no subsystem: 12, 8
- Histidine metabolism: 11, 12
- Folate Metabolism: 11, 9
- Citric Acid Cycle: 10, 7
- Oxidative Phosphorylation: 10, 16
- Pentose phosphate pathway: 10, 10
- Membrane Metabolism: 9, 0
- Pyruvate metabolism: 8, 7
- Nucleotides and nucleic acids: 8, 6
- Carbohydrates and related molecules: 8, 7
- Cysteine Metabolism: 7, 6
- Glycine and Serine Metabolism: 7, 7
- Butanoate metabolism: 6, 3
- Transport, Outer Membrane: 6, 1
- Murein Recycling: 6, 1
- Alanine and Aspartate Metabolism: 6, 9
- Sterol Biosynthesis: 6, 3
- Aromatic Compounds Degradation, Toluene Pathway: 4, 2
- Methylglyoxal Metabolism: 4, 6
- Pyrimidine metabolism: 4, 3
- NAD Metabolism: 4, 2
- Nucleotide Metabolism: 3, 3
- Nitrogen metabolism: 3, 5
- Purine metabolism: 3, 2
- ATP-driven transport: 3, 9
- Starch and sucrose metabolism: 3, 3
- Membrane bioenergetics: 3, 4
- Fatty Acid Metabolism: 3, 0
- Folate biosynthesis: 3, 2
- Valine, leucine, and isoleucine metabolism: 3, 1
- Murein Biosynthesis: 3, 3
- TCA cycle: 2, 1
- Aromatic Compound degradation: 2, 1
- Riboflavin metabolism: 2, 2
- Polyprenyl Metabolism: 2, 1
- Phosphate and sulfur: 2, 1
- Energy Metabolism: 2, 0
- Putative Transporters: 2, 1
- Galactose metabolism: 2, 2
- Glyoxylate and dicarboxylate metabolism: 2, 2
- Mannitol Metabolism: 2, 1
- Biomass and maintenance functions: 2, 3
- Amino Acid Metabolism: 2, 2
- Anaplerotic Reactions: 2, 2
- Glycine, serine, alanine, and threonine metabolism: 2, 2
- Ubiquinone and other terpenoid-quinone biosynthesis: 1, 0
- Benzoate degradation: 1, 1
- Vitamins & Cofactor Biosynthesis: 1, 1
- Pyruvate Met: 1, 1
- Nucleotides: 1, 1
- Purine metabolism (De novo): 1, 2
- Glycerolipid metabolism: 1, 2
- Redox Metabolism: 1, 1
- Phenylalanine, tyrosine and tryptophan biosynthesis: 1, 2
- ARG transport: 1, 1
- Cellulose Metabolism: 1, 0
- Alternate Carbon and Nitrogen source, Amines and Polyamines Metabolism: 1, 0
- Other Amino Acid Metabolism: 1, 1
- UTP/CTP de novo Synthesis: 1, 0
- Phenylacetyl-CoA pathway: 1, 0
- Fatty acid synthesis: 1, 0
- Glycine, serine and threonine metabolism: 1, 0
- One carbon pool by folate: 1, 0
- Glutamate metabolism: 1, 1
- Glyoxylate Metabolism: 1, 1
- Calvin cycle/Pentose phosphate pathway: 1, 0
- Glutathione metabolism: 1, 1
- Respiratory chain: 1, 1
- Nicotinate and nicotinamide metabolism: 1, 2
- Nitrite metabolism: 1, 1
- Phenylalanine metabolism: 1, 0
- Central Metabolism: 1, 1
- Respiration: 1, 1
- Vitamins and Cofactor Biosynthesis: 1, 1
- Fructose and mannose metabolism: 1, 2
- Secondary transporters: 1, 1
- Alanine, aspartate and glutamate metabolism: 1, 0
- Cofactor and Prosthetic Group Metabolism: 1, 2
- Thiamine metabolism: 1, 1
- Tryptophan metabolism: 1, 2
- Aminosugar metabolism: 1, 1

Biomass reaction Biomass reaction: 0.000215957 10-Formyltetrahydrofolate + 0.497466 L-Alanine + 0.000215957 S-Adenosyl-L-methionine + 0.286451 L-Arginine + 0.233442 L-Asparagine + 0.233442 L-Aspartate + 52.4155 ATP + 0.00504062 Calcium + 0.00504062 Chloride + 0.000557809 Coenzyme A + 9.68419e-05 Co2+ + 0.129292 CTP + 0.000686609 Cu2+ + 0.0886878 L-Cysteine + 0.0253397 DATP + 0.0261638 DCTP + 0.0261638 DGTP + 0.0253397 DTTP + 0.000215957 Flavin adenine dinucleotide oxidized + 0.00650293 Fe2+ + 0.00756142 Fe3+ + 0.254849 L-Glutamine + 0.254849 L-Glutamate + 0.59329 Glycine + 0.208303 GTP + 47.0666 H2O + 0.0917461 L-Histidine + 0.281354 L-Isoleucine + 0.189029 Potassium + 0.436303 L-Leucine + 0.332324 L-Lysine + 0.148832 L-Methionine + 0.00840103 Magnesium + 0.000215957 5,10-Methylenetetrahydrofolate + 0.000669178 Mn2+ + 9.68419e-05 Menaquinol 8 + 0.00177318 Nicotinamide adenine dinucleotide + 0.000432883 Nicotinamide adenine dinucleotide phosphate + 0.179414 L-Phenylalanine + 0.214074 L-Proline + 0.000215957 Pyridoxal 5'-phosphate + 0.000215957 Riboflavin + 0.208977 L-Serine + 0.004201 Sulfate + 0.000215957 5,6,7,8-Tetrahydrofolate + 0.000215957 Thiamine diphosphate + 0.245675 L-Threonine + 0.0550478 L-Tryptophan + 0.133541 L-Tyrosine + 0.0968419 Undecaprenyl-diphospho-N-acetylmuramoyl-(N-acetylglucosamine)-L-ala-D-glu-meso-2,6-diaminopimeloyl-D-ala-D-ala + 0.139553 UTP + 0.409798 L-Valine + 0.000330231 Zinc => 52.2462 ADP + 52.2462 H+ + 52.242 Phosphate + 0.749462 Diphosphate